Lysine biosynthesis in Acetoanaerobium sticklandii DSM 519

Genome GCF_000196455.1 (Clostridia); 9 of 12 orthologous groups present.

- MetL1, Aspartate kinase (COG0527; EC 2.7.2.4): CLOST_RS07230 (WP_013361626.1, 442 aa), CLOST_RS10810 (WP_013362360.1, 589 aa)
  L-aspartate + ATP = 4-phospho-L-aspartate + ADP
- Asd, Aspartate-semialdehyde dehydrogenase (COG0136; EC 1.2.1.11): CLOST_RS00275 (WP_013360239.1, 327 aa)
  L-aspartate 4-semialdehyde + phosphate + NADP(+) = 4-phospho-L-aspartate + NADPH + H(+)
- DapA, 4-hydroxy-tetrahydrodipicolinate synthase (COG0329; EC 4.3.3.7): CLOST_RS09255 (WP_013362042.1, 297 aa)
  L-aspartate 4-semialdehyde + pyruvate = (2S,4S)-4-hydroxy-2,3,4,5-tetrahydrodipicolinate + H2O + H(+)
- DapB, 4-hydroxy-tetrahydrodipicolinate reductase (COG0289; EC 1.17.1.8): CLOST_RS09250 (WP_013362041.1, 253 aa)
  (1) (S)-2,3,4,5-tetrahydrodipicolinate + NAD(+) + H2O = (2S,4S)-4-hydroxy-2,3,4,5-tetrahydrodipicolinate + NADH + H(+). (2) (S)-2,3,4,5-tetrahydrodipicolinate + NADP(+) + H2O = (2S,4S)-4-hydroxy-2,3,4,5-tetrahydrodipicolinate + NADPH + H(+)
- DapD, Tetrahydrodipicolinate N-succinyltransferase (COG2171; EC 2.3.1.117): CLOST_RS09245 (WP_013362040.1, 238 aa)
  (S)-2,3,4,5-tetrahydrodipicolinate + succinyl-CoA + H2O = (S)-2-succinylamino-6-oxoheptanedioate + CoA
- AbgB, N-acetyldiaminopimelate deacetylase (COG1473; EC 3.5.1.47): CLOST_RS03405 (WP_013360848.1, 380 aa)
  N-acetyl-(2S,6S)-2,6-diaminopimelate + H2O = (2S,6S)-2,6-diaminopimelate + acetate
- DapF, Diaminopimelate epimerase (COG0253; EC 5.1.1.7): CLOST_RS09415 (WP_013362075.1, 281 aa)
  (2S,6S)-2,6-diaminopimelate = meso-2,6-diaminopimelate
- LysA, Diaminopimelate decarboxylase (COG0019; EC 4.1.1.20): CLOST_RS02300 (WP_013360657.1, 421 aa)
  meso-2,6-diaminopimelate + H(+) = L-lysine + CO2
- ARO8, 2-aminoadipate aminotransferase (COG1167; EC 2.6.1.39): CLOST_RS09755 (WP_041487184.1, 467 aa)
  L-2-aminoadipate + 2-oxoglutarate = 2-oxoadipate + L-glutamate
Not found in this genome: LysX (COG0189), Lys2b (COG3320), Saccharopine reductase (COG1748)
